Organism: Rhodococcus spongiicola. Proteins placed by automatic annotation (unreviewed entries).

Sub-pathway: XMP from IMP
Step 1 of 1: IMP dehydrogenase (EC 1.1.1.205). Genes: guaB (EF834_05190, A0A3S3AC00)
  IMP + NAD(+) + H2O = XMP + NADH + H(+) [RHEA:11708]

Pathway: XMP biosynthesis via de novo pathway (purine metabolism) in Rhodococcus spongiicola.
